Adenosylcobalamin biosynthesis in Microvirga brassicacearum

Class: Cofactor biosynthesis. Proteins placed by automatic annotation (unreviewed entries).

Sub-pathway: cob(II)yrinate a,c-diamide from precorrin-2 (aerobic route)
Step 9 of 10: hydrogenobyrinic acid a,c-diamide synthase (glutamine-hydrolyzing) (EC 6.3.5.9). Genes: cobB (FEZ63_18765, A0A5N3P6J4)
  hydrogenobyrinate + 2 L-glutamine + 2 ATP + 2 H2O = hydrogenobyrinate a,c-diamide + 2 L-glutamate + 2 ADP + 2 phosphate + 2 H(+) [RHEA:12544]

Sub-pathway: adenosylcobalamin from cob(II)yrinate a,c-diamide
Step 2 of 7: corrinoid adenosyltransferase (EC 2.5.1.17). Genes: FEZ63_03475 (A0A5N3PHH6)
  2 cob(II)yrinate a,c diamide + reduced [electron-transfer flavoprotein] + 2 ATP = 2 adenosylcob(III)yrinate a,c-diamide + 2 triphosphate + oxidized [electron-transfer flavoprotein] + 3 H(+) [RHEA:11528]
  2 cob(II)alamin + reduced [electron-transfer flavoprotein] + 2 ATP = 2 adenosylcob(III)alamin + 2 triphosphate + oxidized [electron-transfer flavoprotein] + 3 H(+) [RHEA:28671]
Step 2 of 7: corrinoid adenosyltransferase (EC 2.5.1.17). Genes: cobO (FEZ63_18700, A0A5N3P6H8)
  2 cob(II)alamin + reduced [electron-transfer flavoprotein] + 2 ATP = 2 adenosylcob(III)alamin + 2 triphosphate + oxidized [electron-transfer flavoprotein] + 3 H(+) [RHEA:28671]
  2 cob(II)yrinate a,c diamide + reduced [electron-transfer flavoprotein] + 2 ATP = 2 adenosylcob(III)yrinate a,c-diamide + 2 triphosphate + oxidized [electron-transfer flavoprotein] + 3 H(+) [RHEA:11528]
Step 5 of 7: adenosylcobinamide-phosphate guanylyltransferase (EC 2.7.7.62); adenosylcobinamide kinase (EC 2.7.1.156). Genes: cobU (FEZ63_03060, A0A5N3PHE2)
  adenosylcob(III)inamide phosphate + GTP + H(+) = adenosylcob(III)inamide-GDP + diphosphate [RHEA:22712]
  adenosylcob(III)inamide + ATP = adenosylcob(III)inamide phosphate + ADP + H(+) [RHEA:15769]
  adenosylcob(III)inamide + GTP = adenosylcob(III)inamide phosphate + GDP + H(+) [RHEA:15765]
Step 7 of 7: adenosylcobinamide-GDP ribazoletransferase (EC 2.7.8.26). Genes: cobS (FEZ63_20790, A0A5N3P5H1)
  alpha-ribazole + adenosylcob(III)inamide-GDP = adenosylcob(III)alamin + GMP + H(+) [RHEA:16049]
  alpha-ribazole 5'-phosphate + adenosylcob(III)inamide-GDP = adenosylcob(III)alamin 5'-phosphate + GMP + H(+) [RHEA:23560]

Not placed at a step:
Member: threonine-phosphate decarboxylase (EC 4.1.1.81). Genes: FEZ63_03040 (A0A5N3PHA3)
  O-phospho-L-threonine + H(+) = (R)-1-aminopropan-2-yl phosphate + CO2 [RHEA:11492]
Other members. Genes: cobM (FEZ63_18755, A0A5N3P6J5), FEZ63_18740 (A0A5N3P6K4), FEZ63_18730 (A0A5N3P6L7), cobJ (FEZ63_18735, A0A5N3P6M5), cbiE (FEZ63_18745, A0A5N3P6P9), FEZ63_18725 (A0A5N3P6R2), cobD (FEZ63_03045, A0A5N3PH91), cobQ (FEZ63_03055, A0A5N3PHR1)
